Organism: Malus domestica
Source: MapMan bin assignment (PLAZA 5.0)

Genes assigned to this bin (3):
- MD09G1139500
- MD09G1139600
- MD17G1129000

MapMan bin: External stimuli response > light > red/far red light > transcriptional regulator (FRS)
Identifier: 26.1.1.6
Parent bin: External stimuli response > light > red/far red light
